Protein homeostasis > ubiquitin-proteasome system > N-degron pathways > Arg/N-degron pathway > N-terminal modification > cysteine oxidase (PCO)
Allium sativum, MapMan bin assignment (PLAZA 5.0)

Identifier: 19.2.1.2.1.1
Parent bin: Protein homeostasis > ubiquitin-proteasome system > N-degron pathways > Arg/N-degron pathway > N-terminal modification

Genes assigned to this bin (8):
Asa3G02275, Asa3G02277, Asa0G04667, Asa5G03631, Asa0G04668, Asa8G04042, Asa5G03630, Asa3G00251
